A KEGG organism pathway
Organism: Bacteroides difficilis (Prokaryotes > Bacteria > Bacteroidota > Bacteroides)
Derived from the reference map by orthology, which does not show that the pathway is active here.
Only part of this genome's gene assignments is listed here.

Reaction sequence 1 (genes listed for only part of it):
1. D-Glucose 1-phosphate => dTDP-glucose. Reaction R02328.
2. dTDP-glucose => dTDP-4-oxo-6-deoxy-D-glucose. dTDP-glucose <=> dTDP-4-oxo-6-deoxy-D-glucose + H2O (R06513, EC 4.2.1.46). Catalysed by dTDP-glucose 4,6-dehydratase: rfbB (ACNOGP_21220).
3. dTDP-4-oxo-6-deoxy-D-glucose => dTDP-4-dehydro-beta-L-rhamnose. Reaction R06514.
4. dTDP-4-dehydro-beta-L-rhamnose => dTDP-L-rhamnose. dTDP-L-rhamnose + NADP+ <=> dTDP-4-dehydro-beta-L-rhamnose + NADPH + H+ (R02777, EC 1.1.1.133). Catalysed by dTDP-4-dehydrorhamnose reductase: rfbD (ACNOGP_20175).

The pathway described above: Streptomycin biosynthesis - Bacteroides difficilis
KEGG pathway bds00521
Class: Metabolism > Biosynthesis of other secondary metabolites

Streptomycin is an aminocyclitol-aminoglycoside antibiotic produced by Streptomyces griseus. Streptomycin consists of aminocyclitol (streptidine), 6-deoxyhexose (streptose), and N-methyl-L-glucosamine moieties, which are formed by independent biosynthetic pathways. All of the moieties are derived from D-glucose. The streptidine moiety is synthesized via myo-inositol, which is then oxidized at C-1 and transaminated to give scyllo-inosamine. After phosphorylation, the compound is transamidinated by arginine. The same procedure is repeated at the C-3 position. The streptose moiety is made from D-glucose via a dTDP-glucose pathway. The exact biosynthetic route for the N-methyl-L-glucosamine moiety is unknown, though the biosynthetic gene cluster have been proposed.

Modules complete in this genome:
dTDP-L-Rha biosynthesis, Glc-1P => dTDP-L-Rha (M00793)
